Organism: Pararhizobium polonicum. Proteins placed by automatic annotation (unreviewed entries).

Sub-pathway: (R)-pantoate from 3-methyl-2-oxobutanoate
Step 1 of 2: 3-methyl-2-oxobutanoate hydroxymethyltransferase (EC 2.1.2.11). Genes: panB (ADU59_23160, A0A1C7NVG0)
  (6R)-5,10-methylene-5,6,7,8-tetrahydrofolate + 3-methyl-2-oxobutanoate + H2O = 2-dehydropantoate + (6S)-5,6,7,8-tetrahydrofolate [RHEA:11824]
Step 2 of 2: 2-dehydropantoate 2-reductase (EC 1.1.1.169). Genes: ADU59_01355 (A0A1C7P8P4)
  (R)-pantoate + NADP(+) = 2-dehydropantoate + NADPH + H(+) [RHEA:16233]

Sub-pathway: (R)-pantothenate from (R)-pantoate and beta-alanine
Step 1 of 1: pantoate--beta-alanine ligase (AMP-forming) (EC 6.3.2.1). Genes: panC (ADU59_23165, A0A1C7NZT7)
  (R)-pantoate + beta-alanine + ATP = (R)-pantothenate + AMP + diphosphate + H(+) [RHEA:10912]

Pathway: (R)-pantothenate biosynthesis (cofactor biosynthesis) in Pararhizobium polonicum.
